One subsystem of EMBL GEMs Leeuwenhoekiella marinoflava DSM 3653, a genome-scale metabolic model of Leeuwenhoekiella marinoflava DSM 3653: 11 reactions and 11 genes.
The model file names no subsystems; reactions are grouped by the subsystem or pathway that their identifiers have in BiGG, VMH, KEGG or MetaCyc, so a group may be only a fragment of its pathway.

reaction | equation | compartment | EC | gene rule | PMID
2-dehydro-3-deoxy-phosphogluconate aldolase | 2-Dehydro-3-deoxy-D-gluconate 6-phosphate => Glyceraldehyde 3-phosphate + Pyruvate | cytosol | 4.1.2.55 | WP_073100200.1 | -
Transaldolase | Glyceraldehyde 3-phosphate + Sedoheptulose 7-phosphate <=> D-Erythrose 4-phosphate + D-Fructose 6-phosphate | cytosol | 2.2.1.2 | WP_073099770.1 | -
Sedoheptulose 1,7-bisphosphate D-glyceraldehyde-3-phosphate-lyase | Sedoheptulose 1,7-bisphosphate <=> Dihydroxyacetone phosphate + D-Erythrose 4-phosphate | cytosol | 4.1.2.13 | WP_073099896.1 | -
Transketolase | D-Erythrose 4-phosphate + D-Xylulose 5-phosphate <=> D-Fructose 6-phosphate + Glyceraldehyde 3-phosphate | cytosol | 2.2.1.1 | WP_073099944.1 and WP_073099945.1 | -
Transketolase | Alpha-D-Ribose 5-phosphate + D-Xylulose 5-phosphate <=> Glyceraldehyde 3-phosphate + Sedoheptulose 7-phosphate | cytosol | 2.2.1.1 | WP_073099944.1 and WP_073099945.1 | -
Phosphofructokinase (s7p) | ATP + Sedoheptulose 7-phosphate => ADP + H+ + Sedoheptulose 1,7-bisphosphate | cytosol | 2.7.1.11 | WP_073099962.1 | -
Beta-D-Glucose-6-phosphate NADP+ 1-oxoreductase | Nicotinamide adenine dinucleotide phosphate + Beta D glucose 6 phosphate => 6-phospho-D-glucono-1,5-lactone + H+ + Nicotinamide adenine dinucleotide phosphate - reduced | cytosol | 1.1.1.49 | WP_073098854.1 | -
Glucose 6-phosphate dehydrogenase | D-Glucose 6-phosphate + Nicotinamide adenine dinucleotide phosphate <=> 6-phospho-D-glucono-1,5-lactone + H+ + Nicotinamide adenine dinucleotide phosphate - reduced | cytosol | 1.1.1.49 | WP_073098854.1 | -
6-phosphogluconolactonase | 6-phospho-D-glucono-1,5-lactone + H2O => 6-Phospho-D-gluconate + H+ | cytosol | 3.1.1.31 | WP_073098853.1 or WP_073099095.1 | -
Phosphogluconate dehydrogenase | 6-Phospho-D-gluconate + Nicotinamide adenine dinucleotide phosphate => CO2 + Nicotinamide adenine dinucleotide phosphate - reduced + D-Ribulose 5-phosphate | cytosol | 1.1.1.44 | WP_073098855.1 | -
Ribulose 5-phosphate 3-epimerase | D-Ribulose 5-phosphate <=> D-Xylulose 5-phosphate | cytosol | 5.1.3.1 | WP_073099888.1 | -

Subsystem: Pentose phosphate pathway